Pathway: Nitrogen metabolism - Weissella viridescens
KEGG pathway wvr00910
Organism: Weissella viridescens (Prokaryotes > Bacteria > Bacilli > Weissella)
Derived from the reference map by orthology, which does not show that the pathway is active here.
Class: Metabolism > Energy metabolism

## Reactions
  Ammonia => L-Glutamine. ATP + L-Glutamate + Ammonia <=> ADP + Orthophosphate + L-Glutamine (R00253, EC 6.3.1.2). Catalysed by glutamine synthetase: glnA (IE337_01590).
  CO2 => HCO3-. HCO3- + H+ <=> CO2 + H2O (R10092, EC 4.2.1.1). Catalysed by carbonic anhydrase: IE337_02685.
